Pathway: C5-Branched dibasic acid metabolism - Arachis hypogaea (peanut)
KEGG pathway ahf00660
Organism: Arachis hypogaea (peanut) (Eukaryotes > Plants > Eudicots > Pea family)
Derived from the reference map by orthology, which does not show that the pathway is active here.
Class: Metabolism > Carbohydrate metabolism

## Isoleucine biosynthesis, pyruvate => 2-oxobutanoate (module M00535, partly present)
1. Pyruvate => (R)-2-Methylmalate. Reaction R07399. No gene is listed for this step.
2. (R)-2-Methylmalate <=> 2-Methylmaleate. (R)-2-Methylmalate <=> 2-Methylmaleate + H2O (R03896, EC 4.2.1.35). Catalysed by 3-isopropylmalate/(R)-2-methylmalate dehydratase large subunit: 112708188, 112711361, 112779389, 112782993; 3-isopropylmalate/(R)-2-methylmalate dehydratase small subunit: 112709797, 112775576.
3. 2-Methylmaleate <=> D-erythro-3-Methylmalate. 2-Methylmaleate + H2O <=> D-erythro-3-Methylmalate (R03898, EC 4.2.1.35). Catalysed by 3-isopropylmalate/(R)-2-methylmalate dehydratase large subunit: 112708188, 112711361, 112779389, 112782993; 3-isopropylmalate/(R)-2-methylmalate dehydratase small subunit: 112709797, 112775576.
4. D-erythro-3-Methylmalate <=> 2-Oxobutanoate. 2-Oxobutanoate + CO2 + NADH + H+ <=> D-erythro-3-Methylmalate + NAD+ (R00994, EC 1.1.1.85). Catalysed by 3-isopropylmalate dehydrogenase: 112703791, 112717958, 112730461, 112762461, 112770996.

## Further reactions
Pyruvate => (S)-2-Acetolactate. (S)-2-Acetolactate + CO2 <=> 2 Pyruvate (R00226, EC 2.2.1.6). Catalysed by acetolactate synthase I/II/III large subunit: 112708149, 112714609, 112772799, 112782285; acetolactate synthase I/III small subunit: 112734287, 112792118.
